Organism: Duganella fentianensis. Proteins placed by automatic annotation (unreviewed entries).

Sub-pathway: sn-glycerol 3-phosphate from glycerol
Step 1 of 1: glycerol kinase (EC 2.7.1.30). Genes: glpK (GTP23_18100, A0A845I6B4)
  glycerol + ATP = sn-glycerol 3-phosphate + ADP + H(+) [RHEA:21644]

Pathway: glycerol degradation via glycerol kinase pathway (polyol metabolism) in Duganella fentianensis.
